D-alanine biosynthesis in Acidipropionibacterium jensenii

Class: Amino-acid biosynthesis. Proteins placed by automatic annotation (unreviewed entries).

Sub-pathway: D-alanine from L-alanine
Step 1 of 1: alanine racemase (EC 5.1.1.1). Genes: alr (NCTC13652_01813, A0A3S5EV95)
  L-alanine = D-alanine [RHEA:20249]
